One subsystem of EMBL GEMs Flaviramulus ichthyoenteri Th78, a genome-scale metabolic model of Flaviramulus ichthyoenteri Th78: 5 reactions and 4 genes.
The model file names no subsystems; reactions are grouped by the subsystem or pathway that their identifiers have in BiGG, VMH, KEGG or MetaCyc, so a group may be only a fragment of its pathway.

reaction | equation | compartment | EC | gene rule | PMID
Allantoinase | Allantoin + H2O -> Allantoate + H+ | cytosol | 3.5.2.5 | WP_034040819.1 or WP_034041874.1 | -
GLYCL 2 | CO2 + 5,10-Methylenetetrahydrofolate + NADH + Ammonium -> Glycine + NAD+ + 5,6,7,8-Tetrahydrofolate | cytosol | 2.1.2.10 | WP_034039931.1 | -
Carboxylic acid dissociation | CO2 + H2O <-> Carbonic acid | cytosol | - | WP_034042605.1 | -
Nitrite Reductase (Ubiquinole-8, periplasm) | 3 Ubiquinol-8 [cytosol] + 2 H+ [periplasm] + Nitrite [periplasm] -> 3 Ubiquinone-8 [cytosol] + 2 H2O [periplasm] + Ammonium [periplasm] | several | - | - | -
Ureidoglycolate hydrolase | 2 H+ + H2O + (-)-Ureidoglycolate -> CO2 + Glyoxylate + 2 Ammonium | cytosol | 3.5.3.19 | - | -

Genes: WP_034040819.1, WP_034041874.1, WP_034039931.1, WP_034042605.1

Subsystem: Nitrogen metabolism